Organism: Lentithecium fluviatile CBS 122367. Proteins placed by automatic annotation (unreviewed entries).

Sub-pathway: (R)-lactate from methylglyoxal
Step 1 of 2: lactoylglutathione lyase (EC 4.4.1.5). Genes: K458DRAFT_322502 (A0A6G1ID72)
  (R)-S-lactoylglutathione = methylglyoxal + glutathione [RHEA:19069]
Step 2 of 2: hydroxyacylglutathione hydrolase (EC 3.1.2.6). Genes: K458DRAFT_371955 (A0A6G1ITE4)
  an S-(2-hydroxyacyl)glutathione + H2O = a 2-hydroxy carboxylate + glutathione + H(+) [RHEA:21864]

Pathway: methylglyoxal degradation (secondary metabolite metabolism) in Lentithecium fluviatile CBS 122367.
